AMP biosynthesis via de novo pathway in Klebsiella michiganensis KCTC 1686

Class: Purine metabolism. Proteins placed by automatic annotation (unreviewed entries).

Sub-pathway: AMP from IMP
Step 1 of 2: adenylosuccinate synthase (EC 6.3.4.4). Genes: purA (KOX_08870, A0A0H3HAY6)
  IMP + L-aspartate + GTP = N(6)-(1,2-dicarboxyethyl)-AMP + GDP + phosphate + 2 H(+) [RHEA:15753]
Step 2 of 2: adenylosuccinate lyase (EC 4.3.2.2). Genes: KOX_17535 (A0A0H3H9R9)
  (2S)-2-[5-amino-1-(5-phospho-beta-D-ribosyl)imidazole-4-carboxamido]succinate = 5-amino-1-(5-phospho-beta-D-ribosyl)imidazole-4-carboxamide + fumarate [RHEA:23920]
  N(6)-(1,2-dicarboxyethyl)-AMP = fumarate + AMP [RHEA:16853]
